One subsystem of ecHepG2 (ecModels, ecHepG2), a genome-scale metabolic model of Homo sapiens: 34 reactions and 12 genes.

- H2O + heparan sulfate proteoglycan -> pmet_HMR_7225 in the lysosome. (arm), encoded by HPSE2 or HPSE.
- pmet_HMR_7225 [lysosome] + 7.9365e-05 prot_Q8WWQ2 [extracellular] -> L-serine [lysosome] + heparan sulfate, free chain [lysosome]. (No1), encoded by HPSE2.
- H2O [lysosome] + heparan sulfate, free chain [lysosome] + 0.00018077 prot_P15586 [extracellular] -> heparan sulfate, degradation product 1 [lysosome] + sulfate [lysosome]. (No1), encoded by GNS.
- H2O [lysosome] + heparan sulfate, degradation product 1 [lysosome] + 7.0146e-10 prot_P51688 [extracellular] -> heparan sulfate, degradation product 2 [lysosome] + sulfate [lysosome]. (No1), encoded by SGSH.
- acetyl-CoA [cytosol] + heparan sulfate, degradation product 2 [lysosome] + 1.198e-05 prot_Q68CP4 [extracellular] -> CoA [cytosol] + heparan sulfate, degradation product 3 [lysosome]. (No1), encoded by HGSNAT.
- H2O [lysosome] + heparan sulfate, degradation product 3 [lysosome] + 5.256e-05 prot_P54802 [extracellular] -> heparan sulfate, degradation product 4 [lysosome] + N-acetylglucosamine [lysosome]. (No1), encoded by NAGLU.
- H2O [lysosome] + heparan sulfate, degradation product 4 [lysosome] + 0.00033467 prot_P35475 [extracellular] -> heparan sulfate, degradation product 5 [lysosome] + L-iduronic acid [lysosome]. (No1), encoded by IDUA.
- H2O [lysosome] + heparan sulfate, degradation product 5 [lysosome] + 0.00018077 prot_P15586 [extracellular] -> heparan sulfate, degradation product 6 [lysosome] + sulfate [lysosome]. (No1), encoded by GNS.
- H2O [lysosome] + heparan sulfate, degradation product 6 [lysosome] + 7.0146e-10 prot_P51688 [extracellular] -> heparan sulfate, degradation product 7 [lysosome] + sulfate [lysosome]. (No1), encoded by SGSH.
- acetyl-CoA [cytosol] + heparan sulfate, degradation product 7 [lysosome] + 1.198e-05 prot_Q68CP4 [extracellular] -> CoA [cytosol] + heparan sulfate, degradation product 8 [lysosome]. (No1), encoded by HGSNAT.
- H2O [lysosome] + heparan sulfate, degradation product 8 [lysosome] + 5.256e-05 prot_P54802 [extracellular] -> heparan sulfate, degradation product 9 [lysosome] + N-acetylglucosamine [lysosome]. (No1), encoded by NAGLU.
- H2O [lysosome] + heparan sulfate, degradation product 9 [lysosome] + 1.0064e-06 prot_P08236 [extracellular] -> glucuronate [lysosome] + heparan sulfate, degradation product 10 [lysosome]. (No1), encoded by GUSB.
- H2O + heparan sulfate, degradation product 10 -> heparan sulfate, degradation product 11 + sulfate in the lysosome. HMR_7236, no gene assigned.
- H2O [lysosome] + heparan sulfate, degradation product 11 [lysosome] + 0.00018077 prot_P15586 [extracellular] -> heparan sulfate, degradation product 12 [lysosome] + sulfate [lysosome]. (No1), encoded by GNS.
- H2O [lysosome] + heparan sulfate, degradation product 12 [lysosome] + 7.0146e-10 prot_P51688 [extracellular] -> heparan sulfate, degradation product 13 [lysosome] + sulfate [lysosome]. (No1), encoded by SGSH.
- acetyl-CoA [cytosol] + heparan sulfate, degradation product 13 [lysosome] + 1.198e-05 prot_Q68CP4 [extracellular] -> CoA [cytosol] + heparan sulfate, degradation product 14 [lysosome]. (No1), encoded by HGSNAT.
- H2O [lysosome] + heparan sulfate, degradation product 14 [lysosome] + 5.256e-05 prot_P54802 [extracellular] -> heparan sulfate, degradation product 15 [lysosome] + N-acetylglucosamine [lysosome]. (No1), encoded by NAGLU.
- H2O [lysosome] + heparan sulfate, degradation product 15 [lysosome] + 1.2569e-06 prot_P22304 [extracellular] -> heparan sulfate, degradation product 16 [lysosome] + sulfate [lysosome]. (No1), encoded by IDS.
- H2O [lysosome] + heparan sulfate, degradation product 16 [lysosome] + 0.00033467 prot_P35475 [extracellular] -> heparan sulfate, degradation product 17 [lysosome] + L-iduronic acid [lysosome]. (No1), encoded by IDUA.
- H2O + heparan sulfate, degradation product 17 -> heparan sulfate, degradation product 18 + sulfate in the lysosome. HMR_7243, no gene assigned.
- H2O [lysosome] + heparan sulfate, degradation product 18 [lysosome] + 7.0146e-10 prot_P51688 [extracellular] -> heparan sulfate, degradation product 19 [lysosome] + sulfate [lysosome]. (No1), encoded by SGSH.
- acetyl-CoA [cytosol] + heparan sulfate, degradation product 19 [lysosome] + 1.198e-05 prot_Q68CP4 [extracellular] -> CoA [cytosol] + heparan sulfate, degradation product 20 [lysosome]. (No1), encoded by HGSNAT.
- H2O [lysosome] + heparan sulfate, degradation product 20 [lysosome] + 5.256e-05 prot_P54802 [extracellular] -> heparan sulfate, degradation product 21 [lysosome] + N-acetylglucosamine [lysosome]. (No1), encoded by NAGLU.
- H2O [lysosome] + heparan sulfate, degradation product 21 [lysosome] + 1.2569e-06 prot_P22304 [extracellular] -> heparan sulfate, degradation product 22 [lysosome] + sulfate [lysosome]. (No1), encoded by IDS.
- H2O [lysosome] + heparan sulfate, degradation product 22 [lysosome] + 0.00033467 prot_P35475 [extracellular] -> heparan sulfate, degradation product 23 [lysosome] + L-iduronic acid [lysosome]. (No1), encoded by IDUA.
- H2O + heparan sulfate, degradation product 23 -> heparan sulfate, degradation product 24 + sulfate in the lysosome. HMR_7249, no gene assigned.
- H2O [lysosome] + heparan sulfate, degradation product 24 [lysosome] + 5.256e-05 prot_P54802 [extracellular] -> heparan sulfate, degradation product 25 [lysosome] + N-acetylglucosamine [lysosome]. (No1), encoded by NAGLU.
- pmet_HMR_7225 [lysosome] + 7.9365e-05 prot_Q9Y251 [extracellular] -> L-serine [lysosome] + heparan sulfate, free chain [lysosome]. (No2), encoded by HPSE.
- H2O [lysosome] + hyaluronate [lysosome] + 1.0064e-06 prot_P08236 [extracellular] -> glucuronate [lysosome] + hyaluronan degradation product 1 [lysosome]. (No1), encoded by GUSB.
- H2O + hyaluronan degradation product 1 -> pmet_HMR_7572 in the lysosome. (arm), encoded by HEXB or HEXD or HEXA.
- 2.0032e-07 prot_P07686 [extracellular] + pmet_HMR_7572 [lysosome] -> hyaluronan biosynthesis, precursor 1 [lysosome] + N-acetylglucosamine [lysosome]. (No1), encoded by HEXB.
- 2 H2O [lysosome] + hyaluronan biosynthesis, precursor 1 [lysosome] + 1.0064e-06 prot_P08236 [extracellular] -> glucuronate [lysosome] + N-acetylglucosamine [lysosome]. (No1), encoded by GUSB.
- 2.0032e-07 prot_Q8WVB3 [extracellular] + pmet_HMR_7572 [lysosome] -> hyaluronan biosynthesis, precursor 1 [lysosome] + N-acetylglucosamine [lysosome]. (No2), encoded by HEXD.
- 2.0032e-07 prot_P06865 [extracellular] + pmet_HMR_7572 [lysosome] -> hyaluronan biosynthesis, precursor 1 [lysosome] + N-acetylglucosamine [lysosome]. (No3), encoded by HEXA.

Subsystem: Heparan sulfate degradation